EMBL GEMs Intrasporangium oryzae NRRL B 24470: Cell Envelope Biosynthesis
Organism: Intrasporangium oryzae NRRL B 24470
76 reactions and 45 genes.
The model file names no subsystems; reactions are grouped by the subsystem or pathway that their identifiers have in BiGG, VMH, KEGG or MetaCyc, so a group may be only a fragment of its pathway.

reaction | equation | compartment | EC | gene rule | PMID
3-oxoacyl-[acyl-carrier-protein] reductase (n-C4:0) | Acetoacetyl-ACP + H+ + NADPH <=> (3R)-3-Hydroxyacyl-[acyl-carrier protein] + NADP+ | cytosol | 1.1.1.100 | WP_034801294.1 or WP_034802326.1 or WP_034805212.1 or WP_034805231.1 or WP_034810103.1 | -
3-hydroxyacyl-[acyl-carrier-protein] dehydratase (n-C4:0) | (3R)-3-Hydroxyacyl-[acyl-carrier protein] => But-2-enoyl-[acyl-carrier protein] + H2O | cytosol | 4.2.1.58 | - | -
Enoyl-[acyl-carrier-protein] reductase (NADH) (n-C4:0) | But-2-enoyl-[acyl-carrier protein] + H+ + NADH => Butyryl-ACP (n-C4:0ACP) + NAD+ | cytosol | 2.3.1.- | - | -
3-oxoacyl-[acyl-carrier-protein] synthase (n-C6:0) | Butyryl-ACP (n-C4:0ACP) + H+ + Malonyl-[acyl-carrier protein] => 3-Oxohexanoyl-[acyl-carrier protein] + Acyl carrier protein + CO2 | cytosol | 2.3.1.86 | WP_034810236.1 | -
3-oxoacyl-[acyl-carrier-protein] reductase (n-C6:0) | 3-Oxohexanoyl-[acyl-carrier protein] + H+ + NADPH <=> (R)-3-Hydroxyhexanoyl-[acyl-carrier protein] + NADP+ | cytosol | 2.3.1.86 | WP_034801294.1 or WP_034802326.1 or WP_034805212.1 or WP_034805231.1 or WP_034810103.1 | -
3-hydroxyacyl-[acyl-carrier-protein] dehydratase (n-C6:0) | (R)-3-Hydroxyhexanoyl-[acyl-carrier protein] => H2O + Trans-Hex-2-enoyl-[acyl-carrier protein] | cytosol | 4.2.1.59 | - | -
Enoyl-[acyl-carrier-protein] reductase (NADH) (n-C6:0) | H+ + NADH + Trans-Hex-2-enoyl-[acyl-carrier protein] => Hexanoyl-ACP (n-C6:0ACP) + NAD+ | cytosol | 2.3.1.- | - | -
3-oxoacyl-[acyl-carrier-protein] synthase (n-C8:0) | H+ + Hexanoyl-ACP (n-C6:0ACP) + Malonyl-[acyl-carrier protein] => 3-Oxooctanoyl-[acyl-carrier protein] + Acyl carrier protein + CO2 | cytosol | 2.3.1.86 | WP_034810236.1 | -
3-oxoacyl-[acyl-carrier-protein] reductase (n-C8:0) | 3-Oxooctanoyl-[acyl-carrier protein] + H+ + NADPH <=> (R)-3-Hydroxyoctanoyl-[acyl-carrier protein] + NADP+ | cytosol | 2.3.1.86 | WP_034801294.1 or WP_034802326.1 or WP_034805212.1 or WP_034805231.1 or WP_034810103.1 | -
Acyl-[acyl-carrier-protein] synthetase (n-C14:0) | Acyl carrier protein + ATP + Tetradecanoate (n-C14:0) => AMP + Myristoyl-ACP (n-C14:0ACP) + Diphosphate | cytosol | 6.2.1.20 | - | -
3-oxoacyl-[acyl-carrier-protein] synthase (n-C16:0) | H+ + Malonyl-[acyl-carrier protein] + Myristoyl-ACP (n-C14:0ACP) => 3-Oxohexadecanoyl-[acyl-carrier protein] + Acyl carrier protein + CO2 | cytosol | 2.3.1.86 | WP_034810236.1 | -
3-oxoacyl-[acyl-carrier-protein] reductase (n-C16:0) | 3-Oxohexadecanoyl-[acyl-carrier protein] + H+ + NADPH <=> R-3-hydroxypalmitoyl-[acyl-carrier protein] + NADP+ | cytosol | 2.3.1.86 | WP_034801294.1 or WP_034802326.1 or WP_034805212.1 or WP_034805231.1 or WP_034810103.1 | -
3-hydroxyacyl-[acyl-carrier-protein] dehydratase (n-C16:0) | R-3-hydroxypalmitoyl-[acyl-carrier protein] => H2O + Trans-Hexadec-2-enoyl-[acyl-carrier protein] | cytosol | 4.2.1.59 | - | -
Enoyl-[acyl-carrier-protein] reductase (NADH) (n-C16:0) | H+ + NADH + Trans-Hexadec-2-enoyl-[acyl-carrier protein] => NAD+ + Palmitoyl-ACP (n-C16:0ACP) | cytosol | 1.3.1.9 | - | -
Acyl-[acyl-carrier-protein] synthetase  (n-C14:1) | Acyl carrier protein + ATP + Tetradecenoate (n-C14:1) => AMP + Diphosphate + Cis-tetradec-7-enoyl-[acyl-carrier protein] (n-C14:1) | cytosol | 6.2.1.20 | - | -
Acyl-[acyl-carrier-protein] synthetase  (n-C18:0) | Acyl carrier protein + ATP + Octadecanoate (n-C18:0) => AMP + Octadecanoyl-ACP (n-C18:0ACP) + Diphosphate | cytosol | 6.2.1.20 | - | -
Acyl-[acyl-carrier-protein] synthetase  (n-C12:0) | Acyl carrier protein + ATP + Dodecanoate (n-C12:0) => AMP + Dodecanoyl-ACP (n-C12:0ACP) + Diphosphate | cytosol | 6.2.1. | - | -
3-oxoacyl-[acyl-carrier-protein] synthase (n-C14:0) | Dodecanoyl-ACP (n-C12:0ACP) + H+ + Malonyl-[acyl-carrier protein] => 3-Oxotetradecanoyl-[acyl-carrier protein] + Acyl carrier protein + CO2 | cytosol | 2.3.1.86 | WP_034810236.1 | -
3-oxoacyl-[acyl-carrier-protein] reductase (n-C14:0) | 3-Oxotetradecanoyl-[acyl-carrier protein] + H+ + NADPH <=> (R)-3-Hydroxytetradecanoyl-[acyl-carrier protein] + NADP+ | cytosol | 2.3.1.86 | WP_034801294.1 or WP_034802326.1 or WP_034805212.1 or WP_034805231.1 or WP_034810103.1 | -
Acyl-[acyl-carrier-protein] synthetase  (n-C10:0) | Acyl carrier protein + ATP + Decanoate (n-C10:0) => AMP + Decanoyl-ACP (n-C10:0ACP) + Diphosphate | cytosol | 6.2.1.20 | - | -
3-oxoacyl-[acyl-carrier-protein] synthase (n-C12:0) | Decanoyl-ACP (n-C10:0ACP) + H+ + Malonyl-[acyl-carrier protein] => 3-Oxododecanoyl-[acyl-carrier protein] + Acyl carrier protein + CO2 | cytosol | 2.3.1.86 | WP_034810236.1 | -
3-oxoacyl-[acyl-carrier-protein] reductase (n-C12:0) | 3-Oxododecanoyl-[acyl-carrier protein] + H+ + NADPH <=> (R)-3-Hydroxydodecanoyl-[acyl-carrier protein] + NADP+ | cytosol | 2.3.1.86 | WP_034801294.1 or WP_034802326.1 or WP_034805212.1 or WP_034805231.1 or WP_034810103.1 | -
Acyl-[acyl-carrier-protein] synthetase  (n-C8:0) | Acyl carrier protein + ATP + Octanoate (n-C8:0) => AMP + Octanoyl-ACP (n-C8:0ACP) + Diphosphate | cytosol | 6.2.1. | - | -
3-oxoacyl-[acyl-carrier-protein] synthase (n-C10:0) | H+ + Malonyl-[acyl-carrier protein] + Octanoyl-ACP (n-C8:0ACP) => 3-Oxodecanoyl-[acyl-carrier protein] + Acyl carrier protein + CO2 | cytosol | 2.3.1.86 | WP_034810236.1 | -
3-oxoacyl-[acyl-carrier-protein] reductase (n-C10:0) | 3-Oxodecanoyl-[acyl-carrier protein] + H+ + NADPH <=> (R)-3-Hydroxydecanoyl-[acyl-carrier protein] + NADP+ | cytosol | 2.3.1.86 | WP_034801294.1 or WP_034802326.1 or WP_034805212.1 or WP_034805231.1 or WP_034810103.1 | -
D-alanine-D-alanine ligase (reversible) | 2 D-Alanine + ATP <=> ADP + D-Alanyl-D-alanine + H+ + Phosphate | cytosol | 6.3.2.4 | WP_034809040.1 | -
UDP-N-acetylmuramoyl-L-alanyl-D-glutamyl-meso-2,6-diaminopimeloyl-D-alanyl-D-alanine synthetase | D-Alanyl-D-alanine + ATP + UDP-N-acetylmuramoyl-L-alanyl-D-gamma-glutamyl-meso-2,6-diaminopimelate => ADP + H+ + Phosphate + UDP-N-acetylmuramoyl-L-alanyl-D-glutamyl-meso-2,6-diaminopimeloyl-D-alanyl-D-alanine | cytosol | 6.3.2.10 | WP_084328409.1 | -
Phospho-N-acetylmuramoyl-pentapeptide-transferase (meso-2,6-diaminopimelate) | Undecaprenyl phosphate + UDP-N-acetylmuramoyl-L-alanyl-D-glutamyl-meso-2,6-diaminopimeloyl-D-alanyl-D-alanine => Undecaprenyl-diphospho-N-acetylmuramoyl-L-alanyl-D-glutamyl-meso-2,6-diaminopimeloyl-D-alanyl-D-alanine + UMP | cytosol | 2.7.8.13 | WP_034809979.1 | -
UDP-N-acetylglucosamine-N-acetylmuramyl-(pentapeptide)pyrophosphoryl-undecaprenol N-acetylglucosamine transferase | UDP-N-acetyl-D-glucosamine + Undecaprenyl-diphospho-N-acetylmuramoyl-L-alanyl-D-glutamyl-meso-2,6-diaminopimeloyl-D-alanyl-D-alanine => H+ + Undecaprenyl-diphospho-N-acetylmuramoyl-(N-acetylglucosamine)-L-ala-D-glu-meso-2,6-diaminopimeloyl-D-ala-D-ala + UDP | cytosol | 2.4.1.227 | WP_034809972.1 | -
PBP substrate translocator | Undecaprenyl-diphospho-N-acetylmuramoyl-(N-acetylglucosamine)-L-ala-D-glu-meso-2,6-diaminopimeloyl-D-ala-D-ala [cytosol] <=> Undecaprenyl-diphospho-N-acetylmuramoyl-(N-acetylglucosamine)-L-ala-D-glu-meso-2,6-diaminopimeloyl-D-ala-D-ala [extracellular space] | several | - | WP_084328372.1 | -
Ethanolamine ammonia-lyase | Ethanolamine => Acetaldehyde + Ammonium | cytosol | 4.3.1.7 | - | -
Fatty-acid-CoA ligase (decanoate transport via vectoral Co-A coupling) | ATP [cytosol] + CoA [cytosol] + Decanoate (n-C10:0) [periplasm] + H+ [periplasm] => AMP [cytosol] + Decanoyl-CoA (n-C10:0CoA) [cytosol] + H+ [cytosol] + Diphosphate [cytosol] | several | - | WP_034805616.1 or WP_034810231.1 or WP_051510807.1 | -
Fatty-acid-CoA thioesterase (decanoate) | Decanoyl-CoA (n-C10:0CoA) + H2O => CoA + Decanoate (n-C10:0) + H+ | cytosol | 3.1.2.2 | WP_034810180.1 | -
Fatty-acid-CoA ligase (dodecanoate transport via vectoral Co-A coupling) | ATP [cytosol] + CoA [cytosol] + Dodecanoate (n-C12:0) [periplasm] + H+ [periplasm] => AMP [cytosol] + Dodecanoyl-CoA (n-C12:0CoA) [cytosol] + H+ [cytosol] + Diphosphate [cytosol] | several | - | WP_034805616.1 or WP_034810231.1 or WP_051510807.1 | -
Fatty-acid-CoA thioesterase (dodecanoate) | Dodecanoyl-CoA (n-C12:0CoA) + H2O => CoA + Dodecanoate (n-C12:0) + H+ | cytosol | 3.1.2.2 | WP_034810180.1 | -
Fatty-acid-CoA ligase (tetradecanoate transport via vectoral Co-A coupling) | ATP [cytosol] + CoA [cytosol] + H+ [periplasm] + Tetradecanoate (n-C14:0) [periplasm] => AMP [cytosol] + H+ [cytosol] + Diphosphate [cytosol] + Tetradecanoyl-CoA (n-C14:0CoA) [cytosol] | several | - | WP_034805616.1 or WP_034810231.1 or WP_051510807.1 | -
Fatty-acid-CoA thioesterase (tetradecanoate) | H2O + Tetradecanoyl-CoA (n-C14:0CoA) => CoA + H+ + Tetradecanoate (n-C14:0) | cytosol | 3.1.2.2 | WP_034808879.1 or WP_034810180.1 | -
Fatty-acid-CoA ligase (tetradecenoate transport via vectoral Co-A coupling) | ATP [cytosol] + CoA [cytosol] + H+ [periplasm] + Tetradecenoate (n-C14:1) [periplasm] => AMP [cytosol] + H+ [cytosol] + Diphosphate [cytosol] + Tetradecenoyl-CoA (n-C14:1CoA) [cytosol] | several | - | WP_034805616.1 or WP_034810231.1 or WP_051510807.1 | -
Fatty-acid-CoA thioesterase (tetradecenoate) | H2O + Tetradecenoyl-CoA (n-C14:1CoA) => CoA + H+ + Tetradecenoate (n-C14:1) | cytosol | - | WP_034810180.1 | -
Fatty-acid-CoA ligase (hexadecanoate transport via vectoral Co-A coupling) | ATP [cytosol] + CoA [cytosol] + H+ [periplasm] + Hexadecanoate (n-C16:0) [periplasm] => AMP [cytosol] + H+ [cytosol] + Palmitoyl-CoA (n-C16:0CoA) [cytosol] + Diphosphate [cytosol] | several | - | WP_034805616.1 or WP_034810231.1 or WP_051510807.1 | -
Fatty-acid-CoA thioesterase (hexadecanoate) | H2O + Palmitoyl-CoA (n-C16:0CoA) => CoA + H+ + Hexadecanoate (n-C16:0) | cytosol | 3.1.2.22 | WP_034808879.1 or WP_034810180.1 | -
Fatty-acid-CoA ligase (hexadecenoate transport via vectoral Co-A coupling) | ATP [cytosol] + CoA [cytosol] + H+ [periplasm] + Hexadecenoate (n-C16:1) [periplasm] => AMP [cytosol] + H+ [cytosol] + Hexadecenoyl-CoA (n-C16:1CoA) [cytosol] + Diphosphate [cytosol] | several | - | WP_034805616.1 or WP_034810231.1 or WP_051510807.1 | -
Fatty-acid-CoA thioesterase (hexadecenoate) | H2O + Hexadecenoyl-CoA (n-C16:1CoA) => CoA + H+ + Hexadecenoate (n-C16:1) | cytosol | - | WP_034808879.1 or WP_034810180.1 | -
Fatty-acid-CoA ligase (octadecanoate transport via vectoral Co-A coupling) | ATP [cytosol] + CoA [cytosol] + H+ [periplasm] + Octadecanoate (n-C18:0) [periplasm] => AMP [cytosol] + H+ [cytosol] + Diphosphate [cytosol] + Stearoyl-CoA (n-C18:0CoA) [cytosol] | several | - | WP_034805616.1 or WP_034810231.1 or WP_051510807.1 | -
Fatty-acid-CoA thioesterase (octadecanoate) | H2O + Stearoyl-CoA (n-C18:0CoA) => CoA + H+ + Octadecanoate (n-C18:0) | cytosol | 3.1.2.2 | WP_034810180.1 | -
Fatty-acid-CoA ligase (octadecenoate transport via vectoral Co-A coupling) | ATP [cytosol] + CoA [cytosol] + H+ [periplasm] + Octadecenoate (n-C18:1) [periplasm] => AMP [cytosol] + H+ [cytosol] + Octadecenoyl-CoA (n-C18:1CoA) [cytosol] + Diphosphate [cytosol] | several | - | WP_034805616.1 or WP_034810231.1 or WP_051510807.1 | -
Fatty-acid-CoA thioesterase (octadecenoate) | H2O + Octadecenoyl-CoA (n-C18:1CoA) => CoA + H+ + Octadecenoate (n-C18:1) | cytosol | - | WP_034810180.1 | -
Fatty-acid-CoA ligase (hexanoate transport via vectoral Co-A coupling) | ATP [cytosol] + CoA [cytosol] + H+ [periplasm] + Hexanoate (n-C6:0) [periplasm] => AMP [cytosol] + H+ [cytosol] + Hexanoyl-CoA (n-C6:0CoA) [cytosol] + Diphosphate [cytosol] | several | - | WP_034805616.1 or WP_034810231.1 or WP_051510807.1 | -
Fatty-acid-CoA thioesterase (hexanoate) | H2O + Hexanoyl-CoA (n-C6:0CoA) => CoA + H+ + Hexanoate (n-C6:0) | cytosol | - | WP_034810180.1 | -
Fatty-acid-CoA ligase (octanoate transport via vectoral Co-A coupling) | ATP [cytosol] + CoA [cytosol] + H+ [periplasm] + Octanoate (n-C8:0) [periplasm] => AMP [cytosol] + H+ [cytosol] + Octanoyl-CoA (n-C8:0CoA) [cytosol] + Diphosphate [cytosol] | several | - | WP_034805616.1 or WP_034810231.1 or WP_051510807.1 | -
Fatty-acid-CoA thioesterase (octanoate) | H2O + Octanoyl-CoA (n-C8:0CoA) => CoA + H+ + Octanoate (n-C8:0) | cytosol | - | WP_034810180.1 | -
Glucosamine-1-phosphate N-acetyltransferase | Acetyl-CoA + D-Glucosamine 1-phosphate => N-Acetyl-D-glucosamine 1-phosphate + CoA + H+ | cytosol | 2.3.1.157 | WP_034805480.1 | -
UDP-N-acetylglucosamine diphosphorylase | N-Acetyl-D-glucosamine 1-phosphate + H+ + UTP => Diphosphate + UDP-N-acetyl-D-glucosamine | cytosol | 2.7.7.23 | WP_034805480.1 | -
UDP-N-acetylglucosamine 1-carboxyvinyltransferase | Phosphoenolpyruvate + UDP-N-acetyl-D-glucosamine => Phosphate + UDP-N-acetyl-3-O-(1-carboxyvinyl)-D-glucosamine | cytosol | 2.5.1.7 | WP_034804638.1 or WP_084328036.1 | -
UDP-N-acetylenolpyruvoylglucosamine reductase | H+ + NADPH + UDP-N-acetyl-3-O-(1-carboxyvinyl)-D-glucosamine => NADP+ + UDP-N-acetylmuramate | cytosol | 1.3.1.98 | WP_034801506.1 | -
UDP-N-acetylmuramoyl-L-alanine synthetase | L-Alanine + ATP + UDP-N-acetylmuramate => ADP + H+ + Phosphate + UDP-N-acetylmuramoyl-L-alanine | cytosol | 6.3.2.8 | WP_034809970.1 | -
UDP-N-acetylmuramoyl-L-alanyl-D-glutamate synthetase | ATP + D-Glutamate + UDP-N-acetylmuramoyl-L-alanine => ADP + H+ + Phosphate + UDP-N-acetylmuramoyl-L-alanyl-D-glutamate | cytosol | 6.3.2.9 | WP_034809977.1 | -
UDP-N-acetylmuramoyl-L-alanyl-D-glutamyl-meso-2,6-diaminopimelate synthetase | Meso-2,6-Diaminoheptanedioate + ATP + UDP-N-acetylmuramoyl-L-alanyl-D-glutamate => ADP + H+ + Phosphate + UDP-N-acetylmuramoyl-L-alanyl-D-gamma-glutamyl-meso-2,6-diaminopimelate | cytosol | 6.3.2.13 | WP_051511164.1 | -
Alpha-D-glucose cytidylyltransferase | CTP + D-Glucose 1-phosphate + H+ <=> Diphosphate + CDP-glucose | cytosol | 2.7.7.33 | - | -
CDP glucose 4 6 dehydratase | CDP-glucose => H2O + CDP-4-dehydro-6-deoxy-D-glucose | cytosol | 4.2.1.45 | - | -
CDP 4 dehydro 6 deoxyglucose reductase | H+ + NADH + CDP-4-dehydro-6-deoxy-D-glucose => H2O + NAD+ + CDP-4-dehydro-3-6-dideoxy-D-glucose | cytosol | - | - | -
CDP abequose synthase | H+ + NADH + CDP-4-dehydro-3-6-dideoxy-D-glucose => NAD+ + CDP-abequose | cytosol | - | - | -
Glucose-1-phosphate thymidylyltransferase | DTTP + D-Glucose 1-phosphate + H+ => DTDPglucose + Diphosphate | cytosol | 2.7.7.24 | WP_034802018.1 or WP_034806727.1 | -
DTDPglucose 4,6-dehydratase | DTDPglucose => DTDP-4-dehydro-6-deoxy-D-glucose + H2O | cytosol | 4.2.1.46 | WP_034802020.1 or WP_034803046.1 or WP_034806733.1 or WP_034806789.1 or WP_051510430.1 or WP_084328208.1 | -
DTDP-4-dehydrorhamnose 3,5-epimerase | DTDP-4-dehydro-6-deoxy-D-glucose => DTDP-4-dehydro-6-deoxy-L-mannose | cytosol | 5.1.3.13 | WP_034802016.1 | -
DTDP-4-dehydrorhamnose reductase | DTDP-4-dehydro-6-deoxy-L-mannose + H+ + NADPH => DTDP-L-rhamnose + NADP+ | cytosol | 1.1.1.133 | WP_034802130.1 | -
UTP-glucose-1-phosphate uridylyltransferase (irreversible) | D-Glucose 1-phosphate + H+ + UTP => Diphosphate + UDPglucose | cytosol | 2.7.7.9 | WP_034805509.1 | -
UDPglucose 6-dehydrogenase | H2O + 2 NAD+ + UDPglucose => 3 H+ + 2 NADH + UDP-D-glucuronate | cytosol | 1.1.1.22 | WP_034801964.1 | -
Glutamine-fructose-6-phosphate transaminase | D-Fructose 6-phosphate + L-Glutamine => D-Glucosamine 6-phosphate + L-Glutamate | cytosol | 2.6.1.16 | WP_034802296.1 or WP_034808122.1 or WP_034810160.1 | -
Phosphoglucosamine mutase | D-Glucosamine 1-phosphate <=> D-Glucosamine 6-phosphate | cytosol | 5.4.2.10 | - | -
Glutamate racemase | D-Glutamate <=> L-Glutamate | cytosol | 5.1.1.3 | WP_084328244.1 | -
Myo-inositol 1-phosphatase | H2O + 1D-myo-Inositol 1-phosphate => Myo-Inositol + Phosphate | cytosol | 3.1.3.25 | WP_034800944.1 or WP_034800982.1 or WP_034804457.1 | -
O-antigen Acetyl-Transferase | Acetyl-CoA + Undecaprenyl diphosphate galactose-rhamnose-mannose-abequose => CoA + Undecaprenyl diphosphate galactose-rhamnose-mannose-abequose-acetyl | cytosol | - | - | -
Undecaprenyl-diphosphatase | H2O + Undecaprenyl diphosphate => H+ + Phosphate + Undecaprenyl phosphate | cytosol | - | WP_034804685.1 | -
GDP-mannose phyrophosphatase | GDP-D-mannose + H2O => GMP + 2 H+ + D-Mannose 1-phosphate | cytosol | 3.6.1.21 | - | -
Mannose-1-phosphate guanylyltransferase (GDP) | GDP + H+ + D-Mannose 1-phosphate => GDP-D-mannose + Phosphate | cytosol | 2.7.7.22 | WP_034801962.1 or WP_084328406.1 | -

Genes: WP_034801294.1, WP_034802326.1, WP_034805212.1, WP_034805231.1, WP_034810103.1, WP_034810236.1, WP_034809040.1, WP_034810180.1, WP_034808879.1, WP_034805616.1, WP_034810231.1, WP_051510807.1, WP_034805480.1, WP_034802018.1, WP_034806727.1, WP_034805509.1, WP_034802296.1, WP_034808122.1, WP_034810160.1, WP_084328244.1, WP_034801962.1, WP_084328406.1, WP_034800944.1, WP_034800982.1, WP_034804457.1, WP_034809979.1, WP_034802016.1, WP_034802130.1, WP_034802020.1, WP_034803046.1, WP_034806733.1, WP_034806789.1, WP_051510430.1, WP_084328208.1, WP_051511164.1, WP_084328372.1, WP_034804638.1, WP_084328036.1, WP_034809972.1, WP_034809977.1, WP_034809970.1, WP_034801506.1, WP_034804685.1, WP_034801964.1, WP_084328409.1